L-cysteine biosynthesis in Sclerotinia trifoliorum

Class: Amino-acid biosynthesis. Proteins placed by automatic annotation (unreviewed entries).

Sub-pathway: L-cysteine from L-homocysteine and L-serine
Step 1 of 2: cystathionine beta-synthase (EC 4.2.1.22). Genes: SCLTRI_LOCUS4915 (A0A8H2VUS2)
  L-homocysteine + L-serine = L,L-cystathionine + H2O [RHEA:10112]
